Organism: Smittium mucronatum. Proteins placed by automatic annotation (unreviewed entries).

Sub-pathway: L-glutamate from L-proline
Step 2 of 2: L-glutamate gamma-semialdehyde dehydrogenase (EC 1.2.1.88). Genes: AYI68_g4405 (A0A1R0GX64)
  L-glutamate 5-semialdehyde + NAD(+) + H2O = L-glutamate + NADH + 2 H(+) [RHEA:30235]

Pathway: L-proline degradation into L-glutamate (amino-acid degradation) in Smittium mucronatum.
